AGORA2 Eggerthella lenta AB12n2: Aminosugar metabolism
Organism: Eggerthella lenta AB12n2
14 reactions and 40 genes.

1. N-acetylmannosamine 6-phosphate epimerase (AMANAPEr), EC 5.1.3.9
   N-acetyl-D-mannosamine 6-phosphate(2-) <-> N-acetyl-D-glucosamine 6-phosphate(2-)  (cytosol)
   Genes: Eggerthella_lenta_AB12n2.CDS.1265 or Eggerthella_lenta_AB12n2.CDS.1265_CDS

2. N-Acetylglucosamine-6-Phosphate Deacetylase (AGDC), EC 3.5.1.25
   N-acetyl-D-glucosamine 6-phosphate(2-) + H2O -> Acetate + D-Glucosamine 6-phosphate  (cytosol)
   Genes: Eggerthella_lenta_AB12n2.CDS.1267 or Eggerthella_lenta_AB12n2.CDS.1267_CDS

3. Glucosamine-6-Phosphate Deaminase (G6PDA), EC 3.5.99.6
   D-Glucosamine 6-phosphate + H2O -> D-Fructose 6-phosphate + Ammonium  (cytosol)
   Genes: Eggerthella_lenta_AB12n2.CDS.1268_CDS or Eggerthella_lenta_AB12n2.CDS.1268

4. Glutamine-Fructose-6-Phosphate Transaminase (GF6PTA), EC 2.6.1.16
   D-Fructose 6-phosphate + L-glutamine -> D-Glucosamine 6-phosphate + L-glutamate  (cytosol)
   Genes: (Eggerthella_lenta_AB12n2.CDS.1326 or Eggerthella_lenta_AB12n2.CDS.1326_CDS) or (Eggerthella_lenta_AB12n2.CDS.2103 or Eggerthella_lenta_AB12n2.CDS.2103_CDS)

5. UDPglucosamine 4-epimerase (G4E)
   UDP-glucosamine <-> UDP-galactosamine  (cytosol)
   Genes: Eggerthella_lenta_AB12n2.CDS.1724 or Eggerthella_lenta_AB12n2.CDS.1724_CDS

6. UDP-N-Acetylglucosamine Diphosphorylase (UAGDP), EC 2.7.7.23
   N-Acetyl-D-glucosamine 1-phosphate + H+ + UTP -> Diphosphate + UDP-N-acetyl-alpha-D-glucosamine(2-)  (cytosol)
   Genes: (Eggerthella_lenta_AB12n2.CDS.3123_CDS or Eggerthella_lenta_AB12n2.CDS.3123) and (Eggerthella_lenta_AB12n2.CDS.3123_CDS or Eggerthella_lenta_AB12n2.CDS.3123)

7. UDP-N-acetylglucosamine 2-epimerase (UAG2E), EC 5.1.3.14
   UDP-N-acetyl-alpha-D-glucosamine(2-) <-> UDP-N-acetyl-D-mannosamine  (cytosol)
   Genes: Eggerthella_lenta_AB12n2.CDS.139_CDS or Eggerthella_lenta_AB12n2.CDS.2575_CDS or Eggerthella_lenta_AB12n2.CDS.2575 or Eggerthella_lenta_AB12n2.CDS.139

8. beta-1,4-N-acetylmannosaminyltransferase (UACMAMAT), EC 2.4.1.187
   UDP-N-acetyl-D-mannosamine + Undecaprenyl diphospho N-acetyl-glucosamine <-> N-Acetyl-beta-D-mannosaminyl-1,4-N-acetyl-D- glucosaminyldiphosphoundecaprenol + H+ + UDP  (cytosol)
   Genes: Eggerthella_lenta_AB12n2.CDS.140_CDS or Eggerthella_lenta_AB12n2.CDS.140

9. UDP-N-acetyl-D-glucosamine 2-epimerase (Hydrolysis) (UAG2EMA), EC 3.2.1.183, 5.1.3.14, 5.1.3.7
   H2O + UDP-N-acetyl-alpha-D-glucosamine(2-) <-> N-acetyl-D-mannosamine + H+ + UDP  (cytosol)
   Genes: Eggerthella_lenta_AB12n2.CDS.139_CDS or Eggerthella_lenta_AB12n2.CDS.2575_CDS or Eggerthella_lenta_AB12n2.CDS.139 or Eggerthella_lenta_AB12n2.CDS.2575

10. N-acetylneuraminate synthase (ACNAMS), EC 2.5.1.56, 4.1.3.19
   N-acetyl-D-mannosamine + H2O + Phosphoenolpyruvate -> N-acetylneuraminate + phosphate  (cytosol)
   Genes: Eggerthella_lenta_AB12n2.CDS.2414 or Eggerthella_lenta_AB12n2.CDS.2413 or Eggerthella_lenta_AB12n2.CDS.2868_CDS or Eggerthella_lenta_AB12n2.CDS.2683 or Eggerthella_lenta_AB12n2.CDS.2413_CDS or Eggerthella_lenta_AB12n2.CDS.2868 or Eggerthella_lenta_AB12n2.CDS.2414_CDS or Eggerthella_lenta_AB12n2.CDS.2683_CDS

11. CMP Sialic Acid Synthase (CMPSAS), EC 2.7.7.43
   N-acetylneuraminate + CTP -> CMP-N-acetyl-beta-neuraminate(2-) + Diphosphate  (cytosol)
   Genes: Eggerthella_lenta_AB12n2.CDS.2682_CDS or Eggerthella_lenta_AB12n2.CDS.2412 or Eggerthella_lenta_AB12n2.CDS.2682 or Eggerthella_lenta_AB12n2.CDS.2867_CDS or Eggerthella_lenta_AB12n2.CDS.2867 or Eggerthella_lenta_AB12n2.CDS.2412_CDS

12. UDP-N-Acetylglucosamine 4-Epimerase (UAG4E), EC 5.1.3.7
   UDP-N-acetyl-alpha-D-glucosamine(2-) <-> UDP-N-acetyl-D-galactosamine(2-)  (cytosol)
   Genes: Eggerthella_lenta_AB12n2.CDS.1724_CDS or Eggerthella_lenta_AB12n2.CDS.1724

13. UDP-N-acetylglucosamine 1-carboxyvinyltransferase (EC 2.5.1.7) (UAGCVT_r)
   Phosphoenolpyruvate + UDP-N-acetyl-alpha-D-glucosamine(2-) <-> phosphate + UDP-N-acetyl-3-O-(1-carboxyvinyl)-D-glucosamine  (cytosol)
   Genes: Eggerthella_lenta_AB12n2.CDS.2533 or Eggerthella_lenta_AB12n2.CDS.2533_CDS

14. UDPgalactopyranose mutase (UDPGALM), EC 5.4.99.9
   UDP-D-galactose(2-) -> UDP-D-galacto-1,4-furanose  (cytosol)
   Genes: Eggerthella_lenta_AB12n2.CDS.704_CDS or Eggerthella_lenta_AB12n2.CDS.1543_CDS or Eggerthella_lenta_AB12n2.CDS.704 or Eggerthella_lenta_AB12n2.CDS.1543

Genes: Eggerthella_lenta_AB12n2.CDS.2414, Eggerthella_lenta_AB12n2.CDS.2413, Eggerthella_lenta_AB12n2.CDS.2868_CDS, Eggerthella_lenta_AB12n2.CDS.2683, Eggerthella_lenta_AB12n2.CDS.2413_CDS, Eggerthella_lenta_AB12n2.CDS.2868, Eggerthella_lenta_AB12n2.CDS.2414_CDS, Eggerthella_lenta_AB12n2.CDS.2683_CDS, Eggerthella_lenta_AB12n2.CDS.1267, Eggerthella_lenta_AB12n2.CDS.1267_CDS, Eggerthella_lenta_AB12n2.CDS.1265, Eggerthella_lenta_AB12n2.CDS.1265_CDS, Eggerthella_lenta_AB12n2.CDS.2682_CDS, Eggerthella_lenta_AB12n2.CDS.2412, Eggerthella_lenta_AB12n2.CDS.2682, Eggerthella_lenta_AB12n2.CDS.2867_CDS, Eggerthella_lenta_AB12n2.CDS.2867, Eggerthella_lenta_AB12n2.CDS.2412_CDS, Eggerthella_lenta_AB12n2.CDS.1724, Eggerthella_lenta_AB12n2.CDS.1724_CDS, Eggerthella_lenta_AB12n2.CDS.1268_CDS, Eggerthella_lenta_AB12n2.CDS.1268, Eggerthella_lenta_AB12n2.CDS.1326, Eggerthella_lenta_AB12n2.CDS.1326_CDS, Eggerthella_lenta_AB12n2.CDS.2103, Eggerthella_lenta_AB12n2.CDS.2103_CDS, Eggerthella_lenta_AB12n2.CDS.140_CDS, Eggerthella_lenta_AB12n2.CDS.140, Eggerthella_lenta_AB12n2.CDS.139_CDS, Eggerthella_lenta_AB12n2.CDS.2575_CDS, Eggerthella_lenta_AB12n2.CDS.2575, Eggerthella_lenta_AB12n2.CDS.139, Eggerthella_lenta_AB12n2.CDS.2533, Eggerthella_lenta_AB12n2.CDS.2533_CDS, Eggerthella_lenta_AB12n2.CDS.3123_CDS, Eggerthella_lenta_AB12n2.CDS.3123, Eggerthella_lenta_AB12n2.CDS.704_CDS, Eggerthella_lenta_AB12n2.CDS.1543_CDS, Eggerthella_lenta_AB12n2.CDS.704, Eggerthella_lenta_AB12n2.CDS.1543